RNA polymerase - Oxynema acuminatum
KEGG pathway oac03020
Organism: Oxynema acuminatum (Prokaryotes > Bacteria > Cyanobacteriota > Oxynema)
Projected from a reference pathway through KEGG orthologs, so not all of it need apply to this organism.
Class: Genetic Information Processing > Transcription

[Genes]
- Oscil6304_5927: DNA-directed RNA polymerase subunit beta [K03043; EC 2.7.7.6]
- Oscil6304_5925: DNA-directed RNA polymerase subunit beta' [K03046; EC 2.7.7.6]
- Oscil6304_5926: DNA-directed RNA polymerase gamma chain [K03046; EC 2.7.7.6]
- Oscil6304_2747: DNA-directed RNA polymerase, alpha subunit [K03040; EC 2.7.7.6]
- Oscil6304_4378: DNA-directed RNA polymerase, subunit K/omega [K03060; EC 2.7.7.6]
